Pathway: Inositol phosphate metabolism - Pseudoblastomonas flavescens
KEGG pathway aflv00562
Organism: Pseudoblastomonas flavescens (Prokaryotes > Bacteria > Alphaproteobacteria > Pseudoblastomonas)
Genes are placed on KEGG's reference pathway by orthology. The organism may not use every step.
Class: Metabolism > Carbohydrate metabolism

[Reactions]
1D-myo-Inositol 3-phosphate => myo-Inositol. 1D-myo-Inositol 3-phosphate + H2O <=> myo-Inositol + Orthophosphate (R01187, EC 3.1.3.25). Catalysed by myo-inositol-1(or 4)-monophosphatase: QQW98_04695, QQW98_12480.
Inositol 1-phosphate => myo-Inositol. Inositol 1-phosphate + H2O <=> myo-Inositol + Orthophosphate (R01185, EC 3.1.3.25). Catalysed by myo-inositol-1(or 4)-monophosphatase: QQW98_04695, QQW98_12480.
3-Oxopropanoate => Acetyl-CoA. 3-Oxopropanoate + CoA + NAD+ <=> Acetyl-CoA + CO2 + NADH + H+ (R00705, EC 1.2.1.18, 1.2.1.27). Catalysed by malonate-semialdehyde dehydrogenase (acetylating) / methylmalonate-semialdehyde dehydrogenase: QQW98_09340.
3-Oxopropanoate => Acetyl-CoA. 3-Oxopropanoate + CoA + NADP+ <=> Acetyl-CoA + CO2 + NADPH + H+ (R00706, EC 1.2.1.18). Catalysed by malonate-semialdehyde dehydrogenase (acetylating) / methylmalonate-semialdehyde dehydrogenase: QQW98_09340.
Glycerone phosphate => D-Glyceraldehyde 3-phosphate. D-Glyceraldehyde 3-phosphate <=> Glycerone phosphate (R01015, EC 5.3.1.1). Catalysed by triosephosphate isomerase (TIM): tpiA (QQW98_11130).
myo-Inositol 4-phosphate => myo-Inositol. myo-Inositol 4-phosphate + H2O <=> myo-Inositol + Orthophosphate (R01186, EC 3.1.3.25). Catalysed by myo-inositol-1(or 4)-monophosphatase: QQW98_04695, QQW98_12480.
Phytic acid => D-myo-Inositol 1,2,4,5,6-pentakisphosphate. Phytic acid + H2O <=> D-myo-Inositol 1,2,4,5,6-pentakisphosphate + Orthophosphate (R03371, EC 3.1.3.8). Catalysed by 3-phytase: QQW98_06910.
